Pathway: Fructose and mannose metabolism - Equus asinus (ass)
KEGG pathway eai00051
Organism: Equus asinus (ass) (Eukaryotes > Animals > Mammals > Perissodactyla)
Genes are placed on KEGG's reference pathway by orthology. The organism may not use every step.
Class: Metabolism > Carbohydrate metabolism

GDP-Man biosynthesis, Man => GDP-Man (module M01015, complete in this genome):
(1) D-Mannose => D-Mannose 6-phosphate. ATP + D-Mannose <=> ADP + D-Mannose 6-phosphate (R01326, EC 2.7.1.1). Catalysed by hexokinase: HK3 (106821924), HK2 (106835132), HKDC1 (106845014), HK1 (106845016).
(2) D-Mannose 6-phosphate <=> D-Mannose 1-phosphate (R01818, EC 5.4.2.8). Catalysed by phosphomannomutase: PMM2 (106836768), PMM1 (106845932).
(3) D-Mannose 1-phosphate => GDP-mannose. GTP + D-Mannose 1-phosphate <=> Diphosphate + GDP-mannose (R00885, EC 2.7.7.13). Catalysed by mannose-1-phosphate guanylyltransferase: GMPPB (106830698), GMPPA (106840548).

GDP-L-Fuc biosynthesis, GDP-Man => GDP-L-Fuc (module M01016, complete in this genome):
(1) GDP-mannose => GDP-4-dehydro-6-deoxy-D-mannose. GDP-mannose <=> GDP-4-dehydro-6-deoxy-D-mannose + H2O (R00888, EC 4.2.1.47). Catalysed by GDPmannose 4,6-dehydratase: GMDS (106825325).
(2) GDP-4-dehydro-6-deoxy-D-mannose => GDP-L-fucose. GDP-L-fucose + NADP+ <=> GDP-4-dehydro-6-deoxy-D-mannose + NADPH + H+ (R05692, EC 1.1.1.271). Catalysed by GDP-L-fucose synthase: GFUS (106841913).

Further reactions:
  D-Fructose 6-phosphate <=> D-Mannose 6-phosphate. D-Mannose 6-phosphate <=> D-Fructose 6-phosphate (R00772, EC 5.3.1.8). Catalysed by mannose-6-phosphate isomerase: MPI (106831272).
  D-Fructose => D-Fructose 6-phosphate. ATP + D-Fructose <=> ADP + D-Fructose 6-phosphate (R00760, EC 2.7.1.1). Catalysed by hexokinase: HK3, HK2, HKDC1, HK1.
  D-Fructose 6-phosphate => D-Fructose 1,6-bisphosphate. ATP + D-Fructose 6-phosphate <=> ADP + D-Fructose 1,6-bisphosphate (R00756, EC 2.7.1.11). Catalysed by 6-phosphofructokinase 1: PFKL (106824451), PFKM (106836834), PFKP (106840623).
  D-Fructose 1,6-bisphosphate => D-Fructose 6-phosphate. D-Fructose 1,6-bisphosphate + H2O <=> D-Fructose 6-phosphate + Orthophosphate (R00762, EC 3.1.3.11). Catalysed by fructose-1,6-bisphosphatase I: FBP1 (106841112), FBP2 (106841113).
  D-Fructose 1,6-bisphosphate <=> D-Glyceraldehyde 3-phosphate. D-Fructose 1,6-bisphosphate <=> Glycerone phosphate + D-Glyceraldehyde 3-phosphate (R01068, EC 4.1.2.13). Catalysed by fructose-bisphosphate aldolase, class I: ALDOB (106831791), ALDOC (106844580), ALDOA (106845627).
  D-Glyceraldehyde 3-phosphate <=> Glycerone phosphate (R01015, EC 5.3.1.1). Catalysed by triosephosphate isomerase (TIM): TPI1 (106847322).
  beta-D-Fructose 2,6-bisphosphate => D-Fructose 6-phosphate. beta-D-Fructose 2,6-bisphosphate + H2O <=> D-Fructose 6-phosphate + Orthophosphate (R00763, EC 3.1.3.46). Catalysed by 6-phosphofructo-2-kinase / fructose-2,6-biphosphatase 3: PFKFB3 (106831240); fructose-2,6-bisphosphatase: TIGAR (106831499); 6-phosphofructo-2-kinase / fructose-2,6-biphosphatase 1: PFKFB1 (106834235); 6-phosphofructo-2-kinase / fructose-2,6-biphosphatase 2: PFKFB2 (106823219).
  D-Fructose => D-Fructose 1-phosphate. ATP + D-Fructose <=> ADP + D-Fructose 1-phosphate (R00866, EC 2.7.1.3). Catalysed by ketohexokinase: KHK (106837028).
  D-Fructose 1-phosphate <=> Glycerone phosphate + D-Glyceraldehyde (R02568, EC 4.1.2.13). Catalysed by fructose-bisphosphate aldolase, class I: ALDOB, ALDOC, ALDOA.
  D-Glyceraldehyde => D-Glyceraldehyde 3-phosphate. ATP + D-Glyceraldehyde <=> ADP + D-Glyceraldehyde 3-phosphate (R01059, EC 2.7.1.28). Catalysed by triose/dihydroxyacetone kinase / FAD-AMP lyase (cyclizing): TKFC (106847572).
  beta-D-Fructose 2,6-bisphosphate => beta-D-Fructose 6-phosphate. beta-D-Fructose 2,6-bisphosphate + H2O <=> beta-D-Fructose 6-phosphate + Orthophosphate (R02731, EC 3.1.3.46). Catalysed by 6-phosphofructo-2-kinase / fructose-2,6-biphosphatase 3: PFKFB3; fructose-2,6-bisphosphatase: TIGAR.
  D-Sorbitol <=> D-Fructose. D-Sorbitol + NAD+ <=> D-Fructose + NADH + H+ (R00875, EC 1.1.1.14). Catalysed by L-iditol 2-dehydrogenase: SORD (106834998).
  D-Sorbitol <=> alpha-D-Glucose. D-Sorbitol + NADP+ <=> alpha-D-Glucose + NADPH + H+ (R01787, EC 1.1.1.21). Catalysed by aldehyde reductase: AKR1B1 (106830010).
  L-Fucose => L-Fucose 1-phosphate. ATP + L-Fucose <=> ADP + L-Fucose 1-phosphate (R03161, EC 2.7.1.52). Catalysed by fucokinase: FCSK (106823440).
  L-Fucose 1-phosphate <=> GDP-L-fucose. GTP + L-Fucose 1-phosphate <=> Diphosphate + GDP-L-fucose (R01951, EC 2.7.7.30). Catalysed by fucose-1-phosphate guanylyltransferase: FPGT (106824902).
  L-Fucose => L-Fucono-1,5-lactone. L-Fucose + NAD+ <=> L-Fucono-1,5-lactone + NADH + H+ (R08926, EC 1.1.1.122). Catalysed by D-threo-aldose 1-dehydrogenase: HSD17B14 (106838261).
  L-Fuconate => 2-Dehydro-3-deoxy-L-fuconate. L-Fuconate <=> 2-Dehydro-3-deoxy-L-fuconate + H2O (R03688, EC 4.2.1.68). Catalysed by L-fuconate dehydratase: ENOSF1 (106845110).
  alpha-L-Fucopyranose <=> beta-L-Fucopyranose (R10764, EC 5.1.3.29). Catalysed by L-fucose mutarotase: FUOM (106841084).

Modules complete in this genome:
  GDP-L-Fuc biosynthesis, GDP-Man => GDP-L-Fuc (M01016)
  GDP-Man biosynthesis, Man => GDP-Man (M01015)
  GDP-Man biosynthesis, Fru-6P => GDP-Man (M01000)
